5-phospho-alpha-D-ribose 1-diphosphate biosynthesis in Alkalithermobacter paradoxus

Class: Metabolic intermediate biosynthesis. Proteins placed by automatic annotation (unreviewed entries).

Sub-pathway: 5-phospho-alpha-D-ribose 1-diphosphate from D-ribose 5-phosphate (route I)
Step 1 of 1: ribose-phosphate diphosphokinase (EC 2.7.6.1). Genes: prs_2 (CLOTH_17450, A0A1V4I5D1)
  D-ribose 5-phosphate + ATP = 5-phospho-alpha-D-ribose 1-diphosphate + AMP + H(+) [RHEA:15609]

Not placed at a step:
Member: phosphopentomutase (EC 5.4.2.7). Genes: deoB (CLOTH_02480, A0A1V4IAK5)
  2-deoxy-alpha-D-ribose 1-phosphate = 2-deoxy-D-ribose 5-phosphate [RHEA:27658]
  alpha-D-ribose 1-phosphate = D-ribose 5-phosphate [RHEA:18793]
